DUMP biosynthesis in Helicocarpus griseus UAMH5409

Class: Pyrimidine metabolism. Proteins placed by automatic annotation (unreviewed entries).

Sub-pathway: dUMP from dCTP (dUTP route)
Step 2 of 2: dUTP diphosphatase (EC 3.6.1.23). Genes: AJ79_02040 (A0A2B7Y4A2)
  dUTP + H2O = dUMP + diphosphate + H(+) [RHEA:10248]
